Menaquinone biosynthesis in Carnobacterium maltaromaticum LMA28

Genome GCF_000317975.2 (Bacilli); 9 of 12 orthologous groups present.

- MenF, Isochorismate synthase (COG1169; EC 5.4.4.2): BN424_RS14620 (WP_016356641.1, 462 aa)
- MenD, 2-succinyl-5-enolpyruvyl-6-hydroxy-3-cyclohexene-1-carboxylate synthase (COG1165; EC 2.2.1.9): BN424_RS14615 (WP_015077529.1, 579 aa)
- MenH, 2-succinyl-6-hydroxy-2,4-cyclohexadiene-1-carboxylate synthase (COG0596; EC 4.2.99.20): BN424_RS00505 (WP_016356282.1, 280 aa), BN424_RS03375 (WP_015075642.1, 314 aa), BN424_RS04660 (WP_015075865.1, 314 aa), BN424_RS05375 (WP_015075967.1, 168 aa), BN424_RS10575 (WP_015076823.1, 245 aa), BN424_RS10610 (WP_197537106.1, 266 aa), BN424_RS14610 (WP_015077528.1, 273 aa), BN424_RS16810 (WP_015077864.1, 277 aa), BN424_RS17235 (WP_015077945.1, 310 aa)
- MenE/FadK, O-succinylbenzoic acid-CoA ligase (COG0318; EC 6.2.1.26): BN424_RS15145 (WP_016356655.1, 480 aa), BN424_RS17065 (WP_015077910.1, 348 aa)
- MenB, 1,4-dihydroxy-2-naphthoyl-CoA synthase (COG0447; EC 4.1.3.36): BN424_RS15150 (WP_010053538.1, 272 aa)
- FadM, 1,4-dihydroxy-2-naphthoyl-CoA hydrolase (COG0824; EC 3.1.2.28): BN424_RS13890 (WP_010054595.1, 139 aa)
- MenA, 1,4-dihydroxy-2-naphthoate polyprenyltransferase (COG1575; EC 2.5.1.74): BN424_RS04205 (WP_015075777.1, 302 aa), BN424_RS16355 (WP_015077794.1, 313 aa)
- Add, 6-amino-6-deoxyfutalosine deaminase (COG1816; EC 3.5.4.40): BN424_RS01475 (WP_010054854.1, 340 aa)
- MtnN, Futalosine hydrolase (COG0775; EC 3.2.2.26): BN424_RS05665 (WP_015076012.1, 230 aa)
Not found in this genome: MenC (COG1441), MqnA (COG1427), MqnD (COG2107)
